A KEGG organism pathway
Organism: Paludihabitans sp. MB14-C6 (Prokaryotes > Bacteria > Clostridia > Paludihabitans)
Derived from the reference map by orthology, which does not show that the pathway is active here.

## Reaction sequence 1
1) D-Fructose 6-phosphate => D-Glucosamine 6-phosphate. L-Glutamine + D-Fructose 6-phosphate <=> L-Glutamate + D-Glucosamine 6-phosphate (R00768, EC 2.6.1.16). Catalysed by glutamine---fructose-6-phosphate transaminase (isomerizing): glmS (RBG61_06005).
2) D-Glucosamine 6-phosphate <=> alpha-D-Glucosamine 1-phosphate. alpha-D-Glucosamine 1-phosphate <=> D-Glucosamine 6-phosphate (R02060, EC 5.4.2.10). Catalysed by phosphoglucosamine mutase: glmM (RBG61_01135).
3) alpha-D-Glucosamine 1-phosphate => N-Acetyl-alpha-D-glucosamine 1-phosphate. Acetyl-CoA + alpha-D-Glucosamine 1-phosphate <=> CoA + N-Acetyl-alpha-D-glucosamine 1-phosphate (R05332, EC 2.3.1.157). Catalysed by bifunctional UDP-N-acetylglucosamine pyrophosphorylase / glucosamine-1-phosphate N-acetyltransferase: glmU (RBG61_08705).
4) N-Acetyl-alpha-D-glucosamine 1-phosphate => UDP-N-acetyl-alpha-D-glucosamine. UTP + N-Acetyl-alpha-D-glucosamine 1-phosphate <=> Diphosphate + UDP-N-acetyl-alpha-D-glucosamine (R00416, EC 2.7.7.23). Catalysed by bifunctional UDP-N-acetylglucosamine pyrophosphorylase / glucosamine-1-phosphate N-acetyltransferase: glmU.
5) UDP-N-acetyl-alpha-D-glucosamine => UDP-N-acetyl-3-(1-carboxyvinyl)-D-glucosamine. Phosphoenolpyruvate + UDP-N-acetyl-alpha-D-glucosamine <=> UDP-N-acetyl-3-(1-carboxyvinyl)-D-glucosamine + Orthophosphate (R00660, EC 2.5.1.7). Catalysed by UDP-N-acetylglucosamine 1-carboxyvinyltransferase: murA (RBG61_03595), RBG61_04925.
6) UDP-N-acetyl-3-(1-carboxyvinyl)-D-glucosamine => UDP-N-acetylmuramate. UDP-N-acetylmuramate + NAD+ <=> UDP-N-acetyl-3-(1-carboxyvinyl)-D-glucosamine + NADH + H+ (R03191, EC 1.3.1.98). Catalysed by UDP-N-acetylmuramate dehydrogenase: murB (RBG61_01290). Alternatively: UDP-N-acetylmuramate + NADP+ <=> UDP-N-acetyl-3-(1-carboxyvinyl)-D-glucosamine + NADPH + H+ (R03192, EC 1.3.1.98). Catalysed by UDP-N-acetylmuramate dehydrogenase: murB.

## Reaction sequence 2
1) alpha-D-Glucose => alpha-D-Glucose 6-phosphate. ATP + alpha-D-Glucose <=> ADP + alpha-D-Glucose 6-phosphate (R01786, EC 2.7.1.2). Catalysed by glucokinase: RBG61_08670.
2) alpha-D-Glucose 6-phosphate <=> D-Glucose 1-phosphate. D-Glucose 1-phosphate <=> alpha-D-Glucose 6-phosphate (R00959, EC 5.4.2.2). Catalysed by phosphoglucomutase: RBG61_03805.
3) D-Glucose 1-phosphate <=> UDP-glucose. UTP + D-Glucose 1-phosphate <=> Diphosphate + UDP-glucose (R00289, EC 2.7.7.9). Catalysed by UTP--glucose-1-phosphate uridylyltransferase: galU (RBG61_00265).

## Reaction sequence 3
1) D-Fructose 6-phosphate <=> D-Mannose 6-phosphate. D-Mannose 6-phosphate <=> D-Fructose 6-phosphate (R00772, EC 5.3.1.8). Catalysed by mannose-6-phosphate isomerase: RBG61_08660.
2) D-Mannose 6-phosphate <=> D-Mannose 1-phosphate (R01818, EC 5.4.2.8). Catalysed by mannose-1-phosphate guanylyltransferase / phosphomannomutase: RBG61_05570.
3) D-Mannose 1-phosphate <=> GDP-mannose. GTP + D-Mannose 1-phosphate <=> Diphosphate + GDP-mannose (R00885, EC 2.7.7.13). Catalysed by mannose-1-phosphate guanylyltransferase / phosphomannomutase: RBG61_05570.

## Further reactions
  1,6-Anhydro-N-acetyl-beta-muramate => N-Acetylmuramic acid 6-phosphate. ATP + 1,6-Anhydro-N-acetyl-beta-muramate + H2O <=> ADP + N-Acetylmuramic acid 6-phosphate (R12755, EC 2.7.1.170). Catalysed by anhydro-N-acetylmuramic acid kinase: anmK (RBG61_08900).
  alpha-D-Galactose => alpha-D-Galactose 1-phosphate. ATP + alpha-D-Galactose <=> ADP + alpha-D-Galactose 1-phosphate (R01092, EC 2.7.1.6). Catalysed by galactokinase: RBG61_11485.
  UDP-glucose <=> UDP-alpha-D-galactose (R00291, EC 5.1.3.2). Catalysed by UDP-glucose 4-epimerase: galE (RBG61_13285), galE (RBG61_04415).
  D-Glucosamine 6-phosphate => D-Fructose 6-phosphate. D-Glucosamine 6-phosphate + H2O <=> D-Fructose 6-phosphate + Ammonia (R00765, EC 3.5.99.6). Catalysed by glucosamine-6-phosphate deaminase: nagB (RBG61_08385), RBG61_00990.
  UDP-N-acetyl-alpha-D-glucosamine <=> UDP-N-acetyl-D-mannosamine (R00420, EC 5.1.3.14). Catalysed by UDP-N-acetylglucosamine 2-epimerase (non-hydrolysing): wecB (RBG61_08055).
  Chitin => N-Acetyl-D-glucosamine. Chitin + H2O <=> N-Acetyl-D-glucosamine + Chitin (R01206, EC 3.2.1.14). Catalysed by chitinase: RBG61_11490, RBG61_12115, RBG61_05205.
  N-Acetyl-D-mannosamine 6-phosphate <=> N-Acetyl-D-glucosamine 6-phosphate. N-Acetyl-D-glucosamine 6-phosphate <=> N-Acetyl-D-mannosamine 6-phosphate (R02087, EC 5.1.3.9). Catalysed by N-acylglucosamine-6-phosphate 2-epimerase: RBG61_10895.
  N-Acetyl-D-glucosamine 6-phosphate => D-Glucosamine 6-phosphate. N-Acetyl-D-glucosamine 6-phosphate + H2O <=> D-Glucosamine 6-phosphate + Acetate (R02059, EC 3.5.1.25). Catalysed by N-acetylglucosamine-6-phosphate deacetylase: nagA (RBG61_00985), nagA (RBG61_05605).
  N-Acetyl-D-glucosamine => N-Acetyl-D-glucosamine 6-phosphate. Protein N(pi)-phospho-L-histidine + N-Acetyl-D-glucosamine <=> Protein histidine + N-Acetyl-D-glucosamine 6-phosphate (R05199, EC 2.7.1.193). Catalysed by sugar PTS system EIIA component: RBG61_04775; N-acetylglucosamine PTS system EIICBA or EIICB component: nagE (RBG61_12830).
  Chitin => Chitobiose. Chitin + H2O <=> Chitobiose + Chitin (R02334, EC 3.2.1.14). Catalysed by chitinase: RBG61_11490, RBG61_12115, RBG61_05205.
  Chitobiose => N-Acetyl-D-glucosamine. Chitobiose + H2O <=> 2 N-Acetyl-D-glucosamine (R00022, EC 3.2.1.52). Catalysed by beta-N-acetylhexosaminidase: nagZ (RBG61_08895); hexosaminidase: RBG61_02270, RBG61_07905.
  Chitobiose => N-Acetyl-D-glucosamine + N-Acetyl-alpha-D-glucosamine 1-phosphate. Chitobiose + Orthophosphate <=> N-Acetyl-D-glucosamine + N-Acetyl-alpha-D-glucosamine 1-phosphate (R09942, EC 2.4.1.280). Catalysed by N,N'-diacetylchitobiose phosphorylase: RBG61_10785.
  N-Acetylmuramic acid 6-phosphate <=> N-Acetyl-D-glucosamine 6-phosphate. (R)-Lactate + N-Acetyl-D-glucosamine 6-phosphate <=> N-Acetylmuramic acid 6-phosphate + H2O (R08555, EC 4.2.1.126). Catalysed by N-acetylmuramic acid 6-phosphate etherase: murQ (RBG61_06895), murQ (RBG61_08905).
  N-Acetylmuramate => N-Acetylmuramic acid 6-phosphate. N-Acetylmuramate + Protein N(pi)-phospho-L-histidine <=> N-Acetylmuramic acid 6-phosphate + Protein histidine (R08559, EC 2.7.1.192). Catalysed by sugar PTS system EIIA component: RBG61_04775.
  alpha-D-Glucose 6-phosphate <=> beta-D-Fructose 6-phosphate (R02740, EC 5.3.1.9). Catalysed by glucose-6-phosphate isomerase: RBG61_03565.
  alpha-D-Glucose 6-phosphate <=> D-Fructose 6-phosphate (R13199, EC 5.3.1.9). Catalysed by glucose-6-phosphate isomerase: RBG61_03565.
  D-Glucose => alpha-D-Glucose 6-phosphate. Protein N(pi)-phospho-L-histidine + D-Glucose <=> Protein histidine + alpha-D-Glucose 6-phosphate (R02738, EC 2.7.1.199). Catalysed by sugar PTS system EIIA component: RBG61_04775.

## Other genes on the map
  RBG61_06295: nucleotide sugar dehydrogenase [K13015; EC 1.1.1.136]
  RBG61_13220: polysaccharide biosynthesis protein [K15894; EC 4.2.1.115]
  pseB (RBG61_05070): UDP-N-acetylglucosamine 4,6-dehydratase (inverting) [K15894; EC 4.2.1.115]

The pathway described above: Amino sugar and nucleotide sugar metabolism - Paludihabitans sp. MB14-C6
KEGG pathway palm00520
Class: Metabolism > Glycan biosynthesis and metabolism

## Modules complete in this genome
  UDP-Glc biosynthesis, Glc => UDP-Glc (M00549)
  UDP-GlcNAc biosynthesis, prokaryotes, Fru-6P => UDP-GlcNAc (M00909)
  UDP-MurNAc biosynthesis, Fru-6P => UDP-MurNAc (M00995)
  GDP-Man biosynthesis, Fru-6P => GDP-Man (M01000)
